EMBL GEMs Nocardia acidivorans NBRC 108247: Purine and Pyrimidine Biosynthesis
Organism: Nocardia acidivorans NBRC 108247
22 reactions and 24 genes.
The model file names no subsystems; reactions are grouped by the subsystem or pathway that their identifiers have in BiGG, VMH, KEGG or MetaCyc, so a group may be only a fragment of its pathway.

1. Adenylosuccinate synthase (ADSS), EC 6.3.4.4
   L-Aspartate + GTP + IMP -> N6-(1,2-Dicarboxyethyl)-AMP + GDP + 2 H+ + Phosphate  (cytosol)
   Genes: WP_067571858.1 or WP_067573266.1

2. Adenylsuccinate lyase (ADSL1r), EC 4.3.2.2
   N6-(1,2-Dicarboxyethyl)-AMP <-> AMP + Fumarate  (cytosol)
   Genes: WP_067568452.1

3. Adenylosuccinate lyase (ADSL2r), EC 4.3.2.2
   (S)-2-[5-Amino-1-(5-phospho-D-ribosyl)imidazole-4-carboxamido]succinate <-> 5-Amino-1-(5-Phospho-D-ribosyl)imidazole-4-carboxamide + Fumarate  (cytosol)
   Genes: WP_067568452.1

4. Phosphoribosylaminoimidazolecarboxamide formyltransferase (AICART), EC 2.1.2.3
   10-Formyltetrahydrofolate + 5-Amino-1-(5-Phospho-D-ribosyl)imidazole-4-carboxamide <-> 5-Formamido-1-(5-phospho-D-ribosyl)imidazole-4-carboxamide + 5,6,7,8-Tetrahydrofolate  (cytosol)
   Genes: WP_067572773.1

5. IMP cyclohydrolase (IMPC), EC 3.5.4.10
   H2O + IMP <-> 5-Formamido-1-(5-phospho-D-ribosyl)imidazole-4-carboxamide  (cytosol)
   Genes: WP_067572773.1

6. Phosphoribosylglycinamide formyltransferase (GARFT), EC 2.1.2.2
   10-Formyltetrahydrofolate + N1-(5-Phospho-D-ribosyl)glycinamide <-> N2-Formyl-N1-(5-phospho-D-ribosyl)glycinamide + H+ + 5,6,7,8-Tetrahydrofolate  (cytosol)
   Genes: WP_084515275.1

7. Phosphoribosylformylglycinamidine synthase (PRFGS), EC 6.3.5.3
   ATP + N2-Formyl-N1-(5-phospho-D-ribosyl)glycinamide + L-Glutamine + H2O -> ADP + 2-(Formamido)-N1-(5-phospho-D-ribosyl)acetamidine + L-Glutamate + H+ + Phosphate  (cytosol)
   Genes: WP_067568437.1 and WP_067568440.1

8. Phosphoribosylaminoimidazole synthase (PRAIS), EC 6.3.3.1
   ATP + 2-(Formamido)-N1-(5-phospho-D-ribosyl)acetamidine -> ADP + 5-amino-1-(5-phospho-D-ribosyl)imidazole + 2 H+ + Phosphate  (cytosol)
   Genes: WP_067568430.1

9. Aspartate carbamoyltransferase (ASPCT), EC 2.1.3.2
   L-Aspartate + Carbamoyl phosphate -> N-Carbamoyl-L-aspartate + H+ + Phosphate  (cytosol)
   Genes: WP_067571873.1

10. Dihydroorotase (DHORTS), EC 3.5.2.3
   (S)-Dihydroorotate + H2O <-> N-Carbamoyl-L-aspartate + H+  (cytosol)
   Genes: WP_067571875.1

11. CTP synthase (glutamine) (CTPS2), EC 6.3.4.2
   ATP + L-Glutamine + H2O + UTP -> ADP + CTP + L-Glutamate + 2 H+ + Phosphate  (cytosol)
   Genes: WP_067568322.1

12. Dihydoorotic acid dehydrogenase (quinone8) (DHORD2)
   (S)-Dihydroorotate + Ubiquinone-8 -> Orotate + Ubiquinol-8  (cytosol)
   Genes: WP_067563894.1

13. Orotate phosphoribosyltransferase (ORPT), EC 2.4.2.10
   Orotidine 5'-phosphate + Diphosphate <-> Orotate + 5-Phospho-alpha-D-ribose 1-diphosphate  (cytosol)
   Genes: WP_067573309.1

14. Glutamine phosphoribosyldiphosphate amidotransferase (GLUPRT), EC 2.4.2.14
   L-Glutamine + H2O + 5-Phospho-alpha-D-ribose 1-diphosphate -> L-Glutamate + Diphosphate + 5-Phospho-beta-D-ribosylamine  (cytosol)
   Genes: WP_067568433.1 or WP_067570639.1

15. Phosphoribosylglycinamide synthase (PRAGSr), EC 6.3.4.13
   ATP + Glycine + 5-Phospho-beta-D-ribosylamine <-> ADP + N1-(5-Phospho-D-ribosyl)glycinamide + H+ + Phosphate  (cytosol)
   Genes: WP_067573928.1

16. Dihydroorotic acid (menaquinone-8) (DHORD5)
   (S)-Dihydroorotate + Menaquinone 8 -> Menaquinol 8 + Orotate  (cytosol)
   Genes: WP_067563894.1

17. IMP dehydrogenase (IMPD), EC 1.1.1.205
   H2O + IMP + NAD+ -> H+ + NADH + Xanthosine 5'-phosphate  (cytosol)
   Genes: WP_067573016.1 or (WP_067561883.1 and WP_067562547.1 and WP_084514179.1)

18. GMP synthase (GMPS), EC 6.3.5.2
   ATP + Ammonium + Xanthosine 5'-phosphate -> AMP + GMP + 2 H+ + Diphosphate  (cytosol)
   Genes: WP_067569883.1

19. Guanylate kinase  GMPdATP (GK2), EC 2.7.4.8
   DATP + GMP <-> DADP + GDP  (cytosol)

20. GMP synthase (GMPS2), EC 6.3.5.2
   ATP + L-Glutamine + H2O + Xanthosine 5'-phosphate -> AMP + L-Glutamate + GMP + 2 H+ + Diphosphate  (cytosol)
   Genes: WP_067561888.1 or WP_067569883.1

21. Orotidine-5'-phosphate decarboxylase (OMPDC), EC 4.1.1.23
   H+ + Orotidine 5'-phosphate -> CO2 + UMP  (cytosol)
   Genes: WP_067571883.1

22. Phosphoribosylaminoimidazolesuccinocarboxamide synthase (PRASCSi), EC 6.3.2.6
   5-amino-1-(5-phospho-D-ribosyl)imidazole-4-carboxylate + L-Aspartate + ATP -> (S)-2-[5-Amino-1-(5-phospho-D-ribosyl)imidazole-4-carboxamido]succinate + ADP + H+ + Phosphate  (cytosol)
   Genes: WP_084514438.1

Genes: WP_067568452.1, WP_067571858.1, WP_067573266.1, WP_067572773.1, WP_067571873.1, WP_067568322.1, WP_067563894.1, WP_067571875.1, WP_084515275.1, WP_067568433.1, WP_067570639.1, WP_067569883.1, WP_067561888.1, WP_067573016.1, WP_067561883.1, WP_067562547.1, WP_084514179.1, WP_067571883.1, WP_067573309.1, WP_067573928.1, WP_067568430.1, WP_084514438.1, WP_067568437.1, WP_067568440.1